MapMan bin: Amino acid metabolism
Species: Arabidopsis thaliana
Database: MapMan bin assignment (Mercator4 X4, Ensembl Plants 39)
Identifier: 4
Child terms with annotated genes: Amino acid metabolism > biosynthesis (125); Amino acid metabolism > degradation (42)

Amino acid metabolism > biosynthesis (125):
NAGS2, AT1G14810, HISN6B, ATBCAT-5, AT4G17830, IPMI2, AT5G12040, AT2G04400, IMD1, AT3G14390, AT2G43090, BCAT7, GAD5, TSA1, PRS3, ALAAT2, PSP, ATARD2, ASN2, SERAT2;2, AT1G48860, AT2G45300, GAD3, ATP-PRT1, HISN5B,
AT1G72810, AT2G05830, CARAB-AK-LYS, VAT1, HMT2, PHR1, DHDPS1, ARD3, ARD1, MBAC1, CARA, GAD4, PHL1, AT1G25155, ATMS1, MS2, PD1, AT3G58610, PAI3, AT2G31810, ADT4, ASA2, AGT, BCAT3, SK2,
P5CS1, PGDH, ASN3, AAT, HMT-1, AT1G22410, ASA1, AlaAT1, PAI1, AT1G25083, P5CS2, AT4G24830, AT5G48220, DHS2, ASN1, AT1G24807, BCAT-2, OTC, EMB1144, SERAT1;1, AT3G19480, BCAT-1, AK-LYS1, AT3G23940, AT3G55870,
PAI2, IGPD, AT1G33320, AT1G15710, AT3G04450, AT2G17630, AT3G59890, AT4G34840, SHM6, AK-HSDH II, OASC, AT5G66120, APG10, AT2G37500, ADT2, GAD2, AT5G57890, IMPL2, MS3, TSB1, PSAT, P5CR, HPA1, AT1G24909, AT5G53850,
MAML-4, IMS1, AT-IE, SKL1, ADT5, ASPGA1, AK-HSDH I, CM3, ADT1, OASA1, BCAT4, SK1, HDH, OASB, AT5G34930, IPMI1, AT1G50110, AT2G44040, AT2G19940, IMD3, ASB1, ATSERAT3;1, CBL, CM2, EDA36

Amino acid metabolism > degradation (42):
ALDH6B2, ARGAH2, AT1G21400, AT1G50110, AT1G80360, AT2G26800, AT2G30650, AT2G30660, AT4G20930, AT4G33150, AT5G09300, AT5G26600, AT5G38710, ATBCAT-5, BCAT-1, BCAT-2, BCAT3, BCAT4, BCAT7, BCE2, CHY1, DIN4, ERD5, ETFBETA, ETFQO,
GLY3, GLYR1, GLYR2, GSTZ1, GSTZ2, HGO, LCD, MST1, mtLPD1, mtLPD2, POP2, RDH2, THA1, THA2, URED, UREF, UREG
